# Integrated stress response (ISR) signaling pathway - Hippoglossus stenolepis (Pacific halibut)
KEGG pathway hsp04156
Organism: Hippoglossus stenolepis (Pacific halibut) (Eukaryotes > Animals > Fishes > other Teleostei)
The steps and any description are KEGG's general ones. This genome's genes are matched to them by orthology.
Class: Cellular Processes > Cell growth and death

[Genes]
  eif2s1b (118099915): eukaryotic translation initiation factor 2 subunit 1b [K03237]
  eif2s2 (118111123): translation initiation factor 2 subunit 2 [K03238]
  eif2b1 (118125777): translation initiation factor eIF-2B subunit alpha [K03239]
  eif2b5 (118117938): translation initiation factor eIF-2B subunit epsilon [K03240]
  eif2b3 (118117576): translation initiation factor eIF-2B subunit gamma [K03241]
  eif2s3 (118098333): translation initiation factor 2 subunit 3 [K03242]
  eif2b4 (118099434): translation initiation factor eIF-2B subunit delta [K03680]
  eif2b2 (118099410): translation initiation factor eIF-2B subunit beta [K03754]
  hspa9 (118112129): stress-70 protein, mitochondrial [K04043]
  hspd1 (118119983): 60 kDa heat shock protein, mitochondrial [K04077; EC 5.6.1.7]
  hsp90aa1.2 (118099068): heat shock protein 90, alpha (cytosolic), class A member 1, tandem duplicate 2 [K04079]
  hsp90aa1.1 (118099069): heat shock protein HSP 90-alpha 1 [K04079]
  hsp90ab1 (118099876): heat shock protein HSP 90-beta isoform X1 [K04079]
  atf4a (118116537): cyclic AMP-dependent transcription factor ATF-4 [K04374]
  atf4b (118124024): activating transcription factor 4b [K04374]
  ddit3 (118103780): DNA damage-inducible transcript 3 protein [K04452]
  hdr (118115530): hematopoietic death receptor isoform X1 [K04722]
  tnfrsfa (118125828): tumor necrosis factor receptor superfamily, member a [K04722]
  118099407: serine/threonine-protein phosphatase PP1-beta catalytic subunit [K06269; EC 3.1.3.16]
  118100486: serine/threonine-protein phosphatase alpha-2 isoform isoform X1 [K06269; EC 3.1.3.16]
  118102789: serine/threonine-protein phosphatase PP1-beta catalytic subunit [K06269; EC 3.1.3.16]
  ppp1cc (118114879): serine/threonine-protein phosphatase PP1-gamma catalytic subunit A [K06269; EC 3.1.3.16]
  118116488: serine/threonine-protein phosphatase PP1-beta catalytic subunit [K06269; EC 3.1.3.16]
  ppp1caa (118123457): protein phosphatase 1, catalytic subunit, alpha isozyme a [K06269; EC 3.1.3.16]
  mtor (118110357): serine/threonine-protein kinase mTOR isoform X1 [K07203; EC 2.7.11.1]
  rptor (118125634): LOW QUALITY PROTEIN: regulatory-associated protein of mTOR [K07204]
  chac1 (118099702): glutathione-specific gamma-glutamylcyclotransferase 1 [K07232; EC 4.3.2.7]
  chac2 (118100150): putative glutathione-specific gamma-glutamylcyclotransferase 2 [K07232; EC 4.3.2.7]
  118117028: glutathione-specific gamma-glutamylcyclotransferase 1 [K07232; EC 4.3.2.7]
  mlst8 (118100422): target of rapamycin complex subunit LST8 [K08266]
  ddit4 (118101015): DNA-damage-inducible transcript 4 [K08270]
  118119496: DNA-damage-inducible transcript 4 [K08270]
  gabarapa (118102348): GABA(A) receptor-associated protein a [K08341]
  gabarapl2 (118109233): gamma-aminobutyric acid receptor-associated protein-like 2 [K08341]
  118111111: gamma-aminobutyric acid receptor-associated protein-like 2 [K08341]
  zgc:92606 (118113256): gamma-aminobutyric acid receptor-associated protein-like 1 [K08341]
  lonp1 (118121088): lon protease homolog, mitochondrial [K08675; EC 3.4.21.53]
  eif2ak3 (118116960): eukaryotic translation initiation factor 2-alpha kinase 3 [K08860; EC 2.7.11.1]
  atf3 (118099787): cyclic AMP-dependent transcription factor ATF-3 [K09032]
  atf5b (118106098): uncharacterized protein atf5b [K09044]
  hspa5 (118098112): endoplasmic reticulum chaperone BiP [K09490; EC 5.6.1.10]
  telo2 (118101052): telomere length regulation protein TEL2 homolog [K11137]
  tRNA-Met (5405785): tRNA Met [K14230]
  akt1s1 (118123203): proline-rich AKT1 substrate 1 [K16184]
  eif2ak1 (118101102): eukaryotic translation initiation factor 2-alpha kinase 1 isoform X1 [K16194; EC 2.7.11.1]
  eif2ak2 (118118664): interferon-induced, double-stranded RNA-activated protein kinase isoform X1 [K16195; EC 2.7.11.1]
  eif2ak4 (118116110): eIF-2-alpha kinase GCN2 [K16196; EC 2.7.11.1]
  trib3 (118104658): tribbles homolog 3 [K19518]
  si:dkeyp-97e7.9 (118104586): DEP domain-containing mTOR-interacting protein [K20402]
  deptor (118113112): DEP domain-containing mTOR-interacting protein [K20402]
  tti1 (118110988): TELO2-interacting protein 1 homolog [K20403]
  fgf21 (118100363): fibroblast growth factor 21 [K22429]
  chchd2 (118105811): coiled-coil-helix-coiled-coil-helix domain-containing protein 2 [K22758]
  chchd10 (118119054): coiled-coil-helix-coiled-coil-helix domain-containing protein 10, mitochondrial [K22759]
  oma1 (118121081): metalloendopeptidase OMA1, mitochondrial [K23010; EC 3.4.24.-]
